# PLA2G2A
Organism: Gallus gallus

Receptors in cell-cell communication lists:
- EGFR (Epidermal growth factor receptor (Fragment)): listed by ConnectomeDB2025; inferred from the human pair; PMID 28440478
- ERBB2: listed by ConnectomeDB2025; inferred from the human pair; PMID 28440478
- ERBB3: listed by ConnectomeDB2025; inferred from the human pair; PMID 28440478
- ITGA4: listed by ConnectomeDB2025; inferred from the human pair; PMID 18635536, 25398877
- ITGA5: listed by ConnectomeDB2025; inferred from the human pair; PMID 25398877
- ITGAV (Integrin alpha-V): listed by ConnectomeDB2025; inferred from the human pair; PMID 18635536, 25398877
- ITGB1 (Integrin beta-1): listed by ConnectomeDB2025; inferred from the human pair; PMID 18635536, 25398877
- ITGB3: listed by ConnectomeDB2025; inferred from the human pair; PMID 18635536, 25398877